Pathway: Purine metabolism - Janibacter zhaoxuefangae G56
KEGG pathway jza00230
Organism: Janibacter zhaoxuefangae G56
Derived from the reference map by orthology, which does not show that the pathway is active here.
Only part of this genome's gene assignments is listed here.
Class: Metabolism > Nucleotide metabolism

[Reactions]
* 5'-Phosphoribosyl-N-formylglycinamide => 2-(Formamido)-N1-(5'-phosphoribosyl)acetamidine. ATP + 5'-Phosphoribosyl-N-formylglycinamide + L-Glutamine + H2O <=> ADP + Orthophosphate + 2-(Formamido)-N1-(5'-phosphoribosyl)acetamidine + L-Glutamate (R04463, EC 6.3.5.3). Catalysed by phosphoribosylformylglycinamidine synthase subunit PurL: purL (ACQBAS_11930).
* 2-(Formamido)-N1-(5'-phosphoribosyl)acetamidine => Aminoimidazole ribotide. ATP + 2-(Formamido)-N1-(5'-phosphoribosyl)acetamidine <=> ADP + Orthophosphate + Aminoimidazole ribotide (R04208, EC 6.3.3.1). Catalysed by phosphoribosylformylglycinamidine cyclo-ligase: purM (ACQBAS_11890).
* Xanthosine 5'-phosphate => GMP. ATP + Xanthosine 5'-phosphate + Ammonia <=> AMP + Diphosphate + GMP (R01230, EC 6.3.5.2). Catalysed by GMP synthase (glutamine-hydrolysing): guaA (ACQBAS_10400).
* Xanthosine 5'-phosphate => GMP. ATP + Xanthosine 5'-phosphate + L-Glutamine + H2O <=> AMP + Diphosphate + GMP + L-Glutamate (R01231, EC 6.3.5.2). Catalysed by GMP synthase (glutamine-hydrolysing): guaA.
* Hypoxanthine => IMP. IMP + Diphosphate <=> Hypoxanthine + 5-Phospho-alpha-D-ribose 1-diphosphate (R01132, EC 2.4.2.8). Catalysed by hypoxanthine phosphoribosyltransferase: hpt (ACQBAS_01785).
* Xanthine => Xanthosine 5'-phosphate. Xanthosine 5'-phosphate + Diphosphate <=> Xanthine + 5-Phospho-alpha-D-ribose 1-diphosphate (R02142, EC 2.4.2.8). Catalysed by hypoxanthine phosphoribosyltransferase: hpt.
* Guanine => GMP. GMP + Diphosphate <=> Guanine + 5-Phospho-alpha-D-ribose 1-diphosphate (R01229, EC 2.4.2.8). Catalysed by hypoxanthine phosphoribosyltransferase: hpt.
* alpha-D-Ribose 1-phosphate <=> D-Ribose 5-phosphate (R01057, EC 5.4.2.2). Catalysed by phosphoglucomutase: pgm (ACQBAS_03710).
* Sulfate => Adenylyl sulfate. ATP + Sulfate <=> Diphosphate + Adenylyl sulfate (R00529, EC 2.7.7.4). Catalysed by sulfate adenylyltransferase subunit 2: cysD (ACQBAS_10190).
